Starch and sucrose metabolism - Haloarcula salina MBLA0135
KEGG pathway hsaa00500
Organism: Haloarcula salina MBLA0135
Projected from a reference pathway through KEGG orthologs, so not all of it need apply to this organism.
Only part of this genome's gene assignments is listed here.
Class: Metabolism > Carbohydrate metabolism

[Reactions]
* Starch => D-Glucose 1-phosphate. Starch + Orthophosphate <=> Amylose + D-Glucose 1-phosphate (R02111, EC 2.4.1.1). Catalysed by 4-alpha-glucanotransferase: malQ (ACOZ4I_13515).
* Maltose => D-Glucose + Amylose. Amylose + n D-Glucose <=> n Maltose (R05196, EC 2.4.1.25). Catalysed by 4-alpha-glucanotransferase: malQ.
